PlantSEED subsystem: Glycolysis and Gluconeogenesis

Organism: Fragaria vesca. PlantSEED functional roles with their genes and reactions; genes were assigned by protein similarity to curated Arabidopsis enzymes.

NAD-dependent malic enzyme (EC 1.1.1.38)
  genes: mrna03093.1-v1.0-hybrid, mrna19100.1-v1.0-hybrid
  NAD + L-Malate <=> NADH + CO2 + Pyruvate
Pyruvate kinase (EC 2.7.1.40)
  genes: mrna10742.1-v1.0-hybrid, mrna13140.1-v1.0-hybrid, mrna23562.1-v1.0-hybrid, mrna30100.1-v1.0-hybrid, mrna01796.1-v1.0-hybrid, mrna29044.1-v1.0-hybrid, mrna18540.1-v1.0-hybrid, mrna01584.1-v1.0-hybrid, mrna00768.1-v1.0-hybrid
  ATP + Pyruvate <=> ADP + Phosphoenolpyruvate + H+
Phosphoenolpyruvate carboxylase (EC 4.1.1.31)
  genes: mrna04466.1-v1.0-hybrid, mrna17665.1-v1.0-hybrid, mrna23059.1-v1.0-hybrid, mrna11590.1-v1.0-hybrid, mrna27245.1-v1.0-hybrid
  Phosphoenolpyruvate + H2CO3 => Phosphate + Oxaloacetate
Phosphoenolpyruvate carboxykinase [ATP] (EC 4.1.1.49)
  genes: mrna00396.1-v1.0-hybrid, mrna26839.1-v1.0-hybrid, mrna21708.1-v1.0-hybrid
  ATP + Oxaloacetate <=> ADP + CO2 + Phosphoenolpyruvate
Enolase (EC 4.2.1.11)
  genes: mrna07865.1-v1.0-hybrid, mrna13419.1-v1.0-hybrid, mrna30134.1-v1.0-hybrid, mrna26175.1-v1.0-hybrid
  2-Phospho-D-glycerate <=> H2O + Phosphoenolpyruvate
Pyruvate,phosphate dikinase (EC 2.7.9.1)
  genes: mrna06640.1-v1.0-hybrid
  ATP + Phosphate + Pyruvate <=> PPi + AMP + Phosphoenolpyruvate + H+
NADP-dependent malic enzyme (EC 1.1.1.40)
  genes: mrna11286.1-v1.0-hybrid, mrna25734.1-v1.0-hybrid, mrna09003.1-v1.0-hybrid
  NADP + L-Malate <=> NADPH + CO2 + Pyruvate
Malate dehydrogenase (EC 1.1.1.37)
  genes: mrna27180.1-v1.0-hybrid, mrna05605.1-v1.0-hybrid, mrna24680.1-v1.0-hybrid, mrna07348.1-v1.0-hybrid, mrna26017.1-v1.0-hybrid, mrna19712.1-v1.0-hybrid, mrna11464.1-v1.0-hybrid
  NAD + L-Malate <=> NADH + Oxaloacetate + H+
Glycerol-3-phosphate dehydrogenase [NAD+] (EC 1.1.1.8)
  genes: mrna21361.1-v1.0-hybrid, mrna14447.1-v1.0-hybrid, mrna14411.1-v1.0-hybrid, mrna21973.1-v1.0-hybrid, mrna27988.1-v1.0-hybrid
  NAD + Glycerol-3-phosphate <=> NADH + H+ + Glycerone-phosphate
Fructose-bisphosphate aldolase class I (EC 4.1.2.13)
  genes: mrna01653.1-v1.0-hybrid, mrna03643.1-v1.0-hybrid, mrna30154.1-v1.0-hybrid, mrna30155.1-v1.0-hybrid
  beta-D-Fructose 1,6-bisphosphate <=> Glycerone-phosphate + Glyceraldehyde3-phosphate
  Sedoheptulose 1,7-bisphosphate <=> Glycerone-phosphate + D-Erythrose4-phosphate
Triosephosphate isomerase (EC 5.3.1.1)
  genes: mrna07388.1-v1.0-hybrid, mrna26597.1-v1.0-hybrid
  Glyceraldehyde3-phosphate <=> Glycerone-phosphate
Non-phosphorylating glyceraldehyde-3-phosphate dehydrogenase (NADP) (EC 1.2.1.9)
  genes: mrna10060.1-v1.0-hybrid
  H2O + NADP + Glyceraldehyde3-phosphate => NADPH + 2 H+ + 3-Phosphoglycerate
Phosphoglycerate kinase (EC 2.7.2.3)
  genes: mrna18538.1-v1.0-hybrid, mrna18539.1-v1.0-hybrid
  ATP + 3-Phosphoglycerate <=> ADP + 1,3-Bisphospho-D-glycerate
NAD-dependent glyceraldehyde-3-phosphate dehydrogenase (EC 1.2.1.12)
  genes: mrna18492.1-v1.0-hybrid, mrna26417.1-v1.0-hybrid, mrna31500.1-v1.0-hybrid
  NAD + Phosphate + Glyceraldehyde3-phosphate <=> NADH + H+ + 1,3-Bisphospho-D-glycerate
NADPH-dependent glyceraldehyde-3-phosphate dehydrogenase (EC 1.2.1.13)
  genes: mrna31500.1-v1.0-hybrid
  NADP + Phosphate + Glyceraldehyde3-phosphate <=> NADPH + H+ + 1,3-Bisphospho-D-glycerate
Protein CP12, regulation of Calvin cycle via association/dissociation of PRK/CP12/GAPDH complex
  genes: mrna29154.1-v1.0-hybrid, mrna02283.1-v1.0-hybrid
  NADP + Phosphate + Glyceraldehyde3-phosphate <=> NADPH + H+ + 1,3-Bisphospho-D-glycerate
  ATP + D-Ribulose5-phosphate <=> ADP + H+ + D-Ribulose 1,5-bisphosphate
2,3-bisphosphoglycerate-dependent phosphoglycerate mutase (EC 5.4.2.11)
  genes: mrna16364.1-v1.0-hybrid, mrna22089.1-v1.0-hybrid
  2-Phospho-D-glycerate <=> 3-Phosphoglycerate
2,3-bisphosphoglycerate-independent phosphoglycerate mutase (EC 5.4.2.12)
  genes: mrna03804.1-v1.0-hybrid, mrna16081.1-v1.0-hybrid, mrna13620.1-v1.0-hybrid
  2-Phospho-D-glycerate <=> 3-Phosphoglycerate
Hexokinase (EC 2.7.1.1)
  genes: mrna11313.1-v1.0-hybrid, mrna25718.1-v1.0-hybrid
  ATP + beta-D-Glucose <=> ADP + H+ + beta-D-Glucose 6-phosphate
  ATP + MANNOSE <=> ADP + H+ + D-mannose-6-phosphate
  ATP + alpha-D-Galactose <=> ADP + H+ + D-Galactose 1-phosphate
  ATP + alpha-D-Glucose <=> ADP + H+ + alpha-D-Glucose 6-phosphate
  ATP + beta-D-Fructose <=> ADP + H+ + beta-D-Fructose 6-phosphate
Glucose-6-phosphate isomerase (EC 5.3.1.9)
  genes: mrna12096.1-v1.0-hybrid, mrna15133.1-v1.0-hybrid
  beta-D-Glucose 6-phosphate <=> D-fructose-6-phosphate
  alpha-D-Glucose 6-phosphate <=> beta-D-Fructose 6-phosphate
Glycerol-3-phosphate dehydrogenase (EC 1.1.5.3)
  genes: mrna23468.1-v1.0-hybrid
  Glycerol-3-phosphate + Ubiquinone-8 => Glycerone-phosphate + Ubiquinol-8
Pyrophosphate-dependent fructose 6-phosphate-1-kinase (EC 2.7.1.90)
  genes: mrna29165.1-v1.0-hybrid, mrna19511.1-v1.0-hybrid, mrna01236.1-v1.0-hybrid
  PPi + beta-D-Fructose 6-phosphate <=> Phosphate + H+ + beta-D-Fructose 1,6-bisphosphate
Fructose-1,6-bisphosphatase, type I (EC 3.1.3.11)
  genes: mrna08033.1-v1.0-hybrid, mrna18764.1-v1.0-hybrid
  H2O + beta-D-Fructose 1,6-bisphosphate <=> Phosphate + beta-D-Fructose 6-phosphate
6-phosphofructokinase (EC 2.7.1.11)
  genes: mrna20738.1-v1.0-hybrid, mrna19855.1-v1.0-hybrid, mrna11348.1-v1.0-hybrid, mrna25699.1-v1.0-hybrid, mrna09021.1-v1.0-hybrid
  ATP + beta-D-Fructose 6-phosphate <=> ADP + H+ + beta-D-Fructose 1,6-bisphosphate
Sugar-terminal-phosphatase (EC 3.1.3.9/ EC 3.1.3.58)
  genes: mrna10532.1-v1.0-hybrid, mrna09016.1-v1.0-hybrid, mrna09017.1-v1.0-hybrid
  H2O + alpha-D-Glucose 6-phosphate => Phosphate + alpha-D-Glucose

Class: Central Carbon

MetaCyc pathways covered: gluconeogenesis I; glycolysis I (from glucose 6-phosphate); glycolysis IV (plant cytosol); glycolysis II (from fructose 6-phosphate); glycerol-3-phosphate shuttle